MapMan bin: Coenzyme metabolism > pyridoxalphosphate biosynthesis > pyridoxal 5'-phosphate synthase complex
Species: Eragrostis curvula
Database: MapMan bin assignment (PLAZA 5.0)
Identifier: 7.7.1
Parent bin: Coenzyme metabolism > pyridoxalphosphate biosynthesis
Child terms with annotated genes: Coenzyme metabolism > pyridoxalphosphate biosynthesis > pyridoxal 5'-phosphate synthase complex > synthase component (2); Coenzyme metabolism > pyridoxalphosphate biosynthesis > pyridoxal 5'-phosphate synthase complex > glutaminase component (1)

Coenzyme metabolism > pyridoxalphosphate biosynthesis > pyridoxal 5'-phosphate synthase complex > synthase component (2):
EJB05_25640, EJB05_34774

Coenzyme metabolism > pyridoxalphosphate biosynthesis > pyridoxal 5'-phosphate synthase complex > glutaminase component (1):
EJB05_25370
